Valine, leucine and isoleucine degradation - Haloarcula sp. JP-L23
KEGG pathway halj00280
Organism: Haloarcula sp. JP-L23 (Prokaryotes > Archaea > Methanobacteriota > Haloarcula)
Projected from a reference pathway through KEGG orthologs, so not all of it need apply to this organism.
Class: Metabolism > Amino acid metabolism

Propanoyl-CoA metabolism, propanoyl-CoA => succinyl-CoA (module M00741, complete in this genome):
Step 1: Propanoyl-CoA => (S)-Methylmalonyl-CoA. ATP + Propanoyl-CoA + HCO3- <=> ADP + Orthophosphate + (S)-Methylmalonyl-CoA (R01859, EC 6.4.1.3). Catalysed by acetyl-CoA/propionyl-CoA/long-chain acyl-CoA carboxylase, biotin carboxylase, biotin carboxyl carrier protein: G9465_13620; acetyl-CoA/propionyl-CoA carboxylase carboxyl transferase subunit: G9465_11455, G9465_13630; acetyl-CoA/propionyl-CoA carboxylase, PccX subunit: G9465_11460, G9465_13625.
Step 2: (S)-Methylmalonyl-CoA <=> (R)-Methylmalonyl-CoA. (R)-Methylmalonyl-CoA <=> (S)-Methylmalonyl-CoA (R02765, EC 5.1.99.1). Catalysed by methylmalonyl-CoA/ethylmalonyl-CoA epimerase: mce (G9465_08365), G9465_24105.
Step 3: (R)-Methylmalonyl-CoA <=> Succinyl-CoA (R00833, EC 5.4.99.2). Catalysed by methylmalonyl-CoA mutase, N-terminal domain: G9465_08375, G9465_14665; methylmalonyl-CoA mutase, C-terminal domain: G9465_09030.

Further reactions:
L-Leucine <=> 4-Methyl-2-oxopentanoate. L-Leucine + 2-Oxoglutarate <=> 4-Methyl-2-oxopentanoate + L-Glutamate (R01090, EC 2.6.1.42). Catalysed by branched-chain amino acid aminotransferase: G9465_01100, G9465_08750.
Enzyme N6-(dihydrolipoyl)lysine => Enzyme N6-(lipoyl)lysine. Enzyme N6-(dihydrolipoyl)lysine + NAD+ <=> Enzyme N6-(lipoyl)lysine + NADH + H+ (R07618, EC 1.8.1.4). Catalysed by dihydrolipoyl dehydrogenase: lpdA (G9465_01785), lpdA (G9465_21770).
(S)-2-Methylbutanoyl-CoA => 2-Methylbut-2-enoyl-CoA. (S)-2-Methylbutanoyl-CoA + Acceptor <=> 2-Methylbut-2-enoyl-CoA + Reduced acceptor (R03172, EC 1.3.8.1). Catalysed by butyryl-CoA dehydrogenase: G9465_11660, G9465_21920.
2-Methylacetoacetyl-CoA => Propanoyl-CoA + Acetyl-CoA. Propanoyl-CoA + Acetyl-CoA <=> CoA + 2-Methylacetoacetyl-CoA (R00927, EC 2.3.1.16). Catalysed by acetyl-CoA acyltransferase: G9465_01990.
Acetyl-CoA <=> Acetoacetyl-CoA. 2 Acetyl-CoA <=> CoA + Acetoacetyl-CoA (R00238, EC 2.3.1.16, 2.3.1.9). Catalysed by acetyl-CoA C-acetyltransferase: G9465_09050, G9465_09095, G9465_11490, G9465_18160, G9465_21940, G9465_23120; acetyl-CoA acyltransferase: G9465_01990.
Acetyl-CoA + Acetoacetyl-CoA => (S)-3-Hydroxy-3-methylglutaryl-CoA. (S)-3-Hydroxy-3-methylglutaryl-CoA + CoA <=> Acetyl-CoA + H2O + Acetoacetyl-CoA (R01978, EC 2.3.3.10). Catalysed by hydroxymethylglutaryl-CoA synthase: G9465_16020, G9465_21945.
2-Methylpropanoyl-CoA => 2-Methylprop-2-enoyl-CoA. 2-Methylpropanoyl-CoA + Acceptor <=> 2-Methylprop-2-enoyl-CoA + Reduced acceptor (R02661, EC 1.3.8.1). Catalysed by butyryl-CoA dehydrogenase: G9465_11660, G9465_21920.
(S)-3-Hydroxyisobutyrate <=> (S)-Methylmalonate semialdehyde. (S)-3-Hydroxyisobutyrate + NAD+ <=> (S)-Methylmalonate semialdehyde + NADH + H+ (R05066, EC 1.1.1.31). Catalysed by 3-hydroxyisobutyrate dehydrogenase: G9465_13140.
(S)-Methylmalonate semialdehyde => Methylmalonate. (S)-Methylmalonate semialdehyde + NAD+ + H2O <=> Methylmalonate + NADH + H+ (R03869, EC 1.2.1.3). Catalysed by aldehyde dehydrogenase (NAD+): G9465_11940, G9465_14125, G9465_21135, G9465_21600, G9465_21925, G9465_23080, G9465_23480.
L-Valine <=> 3-Methyl-2-oxobutanoic acid. L-Valine + 2-Oxoglutarate <=> 3-Methyl-2-oxobutanoic acid + L-Glutamate (R01214, EC 2.6.1.42). Catalysed by branched-chain amino acid aminotransferase: G9465_01100, G9465_08750.
2-Methyl-3-oxopropanoate => Propanoyl-CoA. 2-Methyl-3-oxopropanoate + CoA + NAD+ <=> Propanoyl-CoA + CO2 + NADH + H+ (R00922, EC 1.2.1.27). Catalysed by malonate-semialdehyde dehydrogenase (acetylating) / methylmalonate-semialdehyde dehydrogenase: G9465_19990, G9465_23370.
L-Isoleucine <=> (S)-3-Methyl-2-oxopentanoic acid. L-Isoleucine + 2-Oxoglutarate <=> (S)-3-Methyl-2-oxopentanoic acid + L-Glutamate (R02199, EC 2.6.1.42). Catalysed by branched-chain amino acid aminotransferase: G9465_01100, G9465_08750.
L-3-Aminoisobutanoate <=> (S)-Methylmalonate semialdehyde. L-3-Aminoisobutanoate + 2-Oxoglutarate <=> (S)-Methylmalonate semialdehyde + L-Glutamate (R04188, EC 2.6.1.22). Catalysed by 4-aminobutyrate aminotransferase / (S)-3-amino-2-methylpropionate transaminase / 5-aminovalerate transaminase: G9465_21110.

Compounds on the reference map, across all species:
Acetyl-CoA; Thiamin diphosphate; Succinyl-CoA; Propanoyl-CoA; L-Leucine; 3-Methyl-2-oxobutanoic acid; Acetoacetate; L-Valine; 4-Methyl-2-oxopentanoate; Acetoacetyl-CoA; 2-Methyl-3-oxopropanoate; (S)-3-Hydroxy-3-methylglutaryl-CoA; L-Isoleucine; 2-Methylpropanoyl-CoA; (S)-3-Methyl-2-oxopentanoic acid; (S)-Methylmalonyl-CoA; (R)-3-Amino-2-methylpropanoate; (R)-Methylmalonyl-CoA; Methylmalonate; 3-Methylbutanoyl-CoA; 3-Methylcrotonyl-CoA; 3-Methylglutaconyl-CoA; L-3-Aminoisobutanoate; 2-Methylacetoacetyl-CoA; 2-Methylbut-2-enoyl-CoA; 2-Methylprop-2-enoyl-CoA; (2S,3S)-3-Hydroxy-2-methylbutanoyl-CoA; Branched chain fatty acid; 3-Hydroxyisovaleryl-CoA; (S)-3-Hydroxyisobutyryl-CoA; (S)-3-Hydroxyisobutyrate; (S)-Methylmalonate semialdehyde; Enzyme N6-(lipoyl)lysine; Enzyme N6-(dihydrolipoyl)lysine; 3-Methyl-1-hydroxybutyl-ThPP; [Dihydrolipoyllysine-residue (2-methylpropanoyl)transferase] S-(3-methylbutanoyl)dihydrolipoyllysine; 2-Methyl-1-hydroxypropyl-ThPP; [Dihydrolipoyllysine-residue (2-methylpropanoyl)transferase] S-(2-methylpropanoyl)dihydrolipoyllysine; 2-Methyl-1-hydroxybutyl-ThPP; [Dihydrolipoyllysine-residue (2-methylpropanoyl)transferase] S-(2-methylbutanoyl)dihydrolipoyllysine; (S)-2-Methylbutanoyl-CoA; 3-Hydroxyisovalerate

Modules complete in this genome:
Propanoyl-CoA metabolism, propanoyl-CoA => succinyl-CoA (M00741)

Related pathways:
Citrate cycle (TCA cycle); Pyrimidine metabolism; Valine, leucine and isoleucine biosynthesis; Propanoate metabolism; Terpenoid backbone biosynthesis
